Sulfur metabolism in Rheinheimera nanhaiensis E407 8
Subsystem of EMBL GEMs Rheinheimera nanhaiensis E407 8, a genome-scale metabolic model of Rheinheimera nanhaiensis E407 8. It holds 4 reactions and 3 genes.
The model file names no subsystems; reactions are grouped by the subsystem or pathway that their identifiers have in BiGG, VMH, KEGG or MetaCyc, so a group may be only a fragment of its pathway.

reaction | equation | compartment | EC | gene rule | PMID
FDMOtau: FMNH2 dependent monooxygenase | Reduced FMN + O2 + Taurine → Aminoacetaldehyde + FMN + H+ + H2O + Sulfite | cytosol | - | - | -
ALDD31: Aminoacetaldehyde oxidation | Aminoacetaldehyde + H2O + NAD+ → Glycine + 2 H+ + NADH | cytosol | - | WP_008220528.1 | -
SULRi: Sulfite reductase (NADPH2) | 5 H+ + 3 NADPH + Sulfite → 3 H2O + Hydrogen sulfide + 3 NADP+ | cytosol | 1.8.1.2 | WP_008222811.1 and WP_008222813.1 | -
MSULR: Metanesulfonate reductase  NADPH2 | 3 H2O + 3 NADP+ + Methanethiol ⇌ 4 H+ + Methanesulfonate + 3 NADPH | cytosol | 1.8.2.2 | - | -

Genes: WP_008220528.1, WP_008222811.1, WP_008222813.1